D-alanine biosynthesis in Marivita geojedonensis

Class: Amino-acid biosynthesis. Proteins placed by automatic annotation (unreviewed entries).

Sub-pathway: D-alanine from L-alanine
Step 1 of 1: alanine racemase (EC 5.1.1.1). Genes: MGEO_11030 (A0A1X4NKF4)
  L-alanine = D-alanine [RHEA:20249]
